One subsystem of AGORA2 Sediminibacterium salmoneum NBRC 103935, a genome-scale metabolic model of Sediminibacterium salmoneum NBRC 103935, version 2.01: 11 reactions and 10 genes.

1. 3,4-Dihydroxy-2-butanone-4-phosphate synthase, EC 4.1.99.12
   D-ribulose 5-phosphate(2-) => 3,4-dihydroxy-2-butanone 4-phosphate + Formate + H+  (cytosol)
   Genes: P767_RS0103050 and P767_RS0103050

2. riboflavin synthase, EC 2.5.1.9
   4-(1-D-Ribitylamino)-5-aminouracil + 3,4-dihydroxy-2-butanone 4-phosphate => 6,7-Dimethyl-8-(1-D-ribityl)lumazine + 2 H2O + phosphate  (cytosol)
   Genes: P767_RS0104785

3. riboflavin synthase, EC 2.5.1.9
   2 6,7-Dimethyl-8-(1-D-ribityl)lumazine => 4-(1-D-Ribitylamino)-5-aminouracil + Riboflavin  (cytosol)
   Genes: P767_RS0101430

4. Riboflavin Kinase, EC 2.7.1.26
   ATP + Riboflavin => ADP + FMN + H+  (cytosol)
   Genes: P767_RS0106150 and P767_RS0106150

5. FMN Adenylyltransferase, EC 2.7.7.2
   ATP + FMN + H+ => FAD + Diphosphate  (cytosol)
   Genes: P767_RS0106150 and P767_RS0106150

6. Ferroxidase, EC 1.16.3.1
   4 Fe2+ + 4 H+ + O2 => 4 Fe3+ + 2 H2O  (cytosol)
   Genes: P767_RS0109355

7. GTP cyclohydrolase II, EC 3.5.4.25
   GTP + 3 H2O => 2,5-Diamino-6-hydroxy-4-(5-phosphoribosylamino)-pyrimidine + Formate + 2 H+ + Diphosphate  (cytosol)
   Genes: P767_RS0103050

8. diaminohydroxyphosphoribosylaminopyrimidine deaminase, EC 3.5.4.26
   2,5-Diamino-6-hydroxy-4-(5-phosphoribosylamino)-pyrimidine + H2O + H+ => 5-Amino-6-(5-phosphoribosylamino)uracil + Ammonium  (cytosol)
   Genes: P767_RS15180 and P767_RS15180

9. 5-amino-6-(5-phosphoribosylamino)uracil reductase, EC 1.1.1.193
   5-Amino-6-(5-phosphoribosylamino)uracil + H+ + NADPH => 5-Amino-6-(5-phosphoribitylamino)uracil + NADP+  (cytosol)
   Genes: P767_RS15180

10. GTP diphosphokinase, EC 2.7.6.5
   ATP + GTP => AMP + Guanosine 3-diphosphate 5-triphosphate + H+  (cytosol)
   Genes: P767_RS0113710

11. 5-Nucleotidase (dTMP), EC 3.1.3.35, 3.1.3.5, 3.1.3.89
   H2O + NMN => phosphate + N-Ribosylnicotinamide  (cytosol)
   Genes: P767_RS16295 or P767_RS0114780 or P767_RS16290

Subsystem: Vitamin B2 metabolism